Lipid metabolism > lipid trafficking > endoplasmic reticulum-plastid lipid transfer > long-chain acyl-CoA synthetase (LACS9)
Chenopodium quinoa, MapMan bin assignment (MapMan store resource 546)

Identifier: 5.7.3.5
Parent bin: Lipid metabolism > lipid trafficking > endoplasmic reticulum-plastid lipid transfer

Genes assigned to this bin (4):
aur62029128-ra aur62014340-ra aur62019081-ra aur62014993-ra
